Lipid metabolism > fatty acid metabolism > endoplasmic reticulum-localized fatty acid elongase (FAE) system > fatty acid elongation complex > 3-ketoacyl-CoA reductase (KCR)
Physcomitrium patens, MapMan bin assignment (MapMan store resource 542)

Identifier: 5.1.6.1.2
Parent bin: Lipid metabolism > fatty acid metabolism > endoplasmic reticulum-localized fatty acid elongase (FAE) system > fatty acid elongation complex

Genes assigned to this bin (1):
- pp3c13_24470v3.1
